Organism: Faecalibaculum rodentium ALO17, genome GCF_001564455.1 (Erysipelotrichia); 6 of 6 orthologous groups of one pathway present.

- RnfA, Na+-translocating ferredoxin:NAD+ oxidoreductase RNF, RnfA subunit (COG4657; EC 7.2.1.2): aalo17_RS05230 (WP_067556476.1, 191 aa)
- RnfB, Na+-translocating ferredoxin:NAD+ oxidoreductase RNF, RnfB subunit (COG2878; EC 7.2.1.2): aalo17_RS05240 (WP_067556482.1, 101 aa)
- RnfC, Na+-translocating ferredoxin:NAD+ oxidoreductase  RNF, RnfC subunit (COG4656; EC 7.2.1.2): aalo17_RS05210 (WP_067556466.1, 430 aa)
- RnfD, Na+-translocating ferredoxin:NAD+ oxidoreductase  RNF, RnfD subunit (COG4658; EC 7.2.1.2): aalo17_RS05215 (WP_082743258.1, 419 aa)
- RnfE, Na+-translocating ferredoxin:NAD+ oxidoreductase  RNF, RnfE subunit (COG4660; EC 7.2.1.2): aalo17_RS05225 (WP_067556473.1, 225 aa)
- RnfG, Na+-translocating ferredoxin:NAD+ oxidoreductase RNF, RnfG subunit (COG4659; EC 7.2.1.2): aalo17_RS05220 (WP_067556470.1, 169 aa)

Pathway or system: Na+-translocating Fd:NADH oxidoreductase.
